Organism: Coffea canephora
Source: MapMan bin assignment (PLAZA 5.0)

Genes assigned to this bin (1):
- Cc08_g15000

MapMan bin: Vesicle trafficking > post-Golgi trafficking > clathrin coated vesicle (CCV) machinery > AP-1 trans-Golgi network cargo adaptor complex > large subunit beta (AP1/2B)
Identifier: 22.3.1.2.2
Parent bin: Vesicle trafficking > post-Golgi trafficking > clathrin coated vesicle (CCV) machinery > AP-1 trans-Golgi network cargo adaptor complex
